Pectin degradation in Aspergillus heteromorphus CBS 117.55

Class: Glycan metabolism. Proteins placed by automatic annotation (unreviewed entries).

Sub-pathway: 2-dehydro-3-deoxy-D-gluconate from pectin
Step 1 of 5: pectinesterase (EC 3.1.1.11). Genes: BO70DRAFT_431164 (A0A317VN45), BO70DRAFT_412120 (A0A317VSY3)
  [(1->4)-alpha-D-galacturonosyl methyl ester](n) + n H2O = [(1->4)-alpha-D-galacturonosyl](n) + n methanol + n H(+) [RHEA:22380]

Not placed at a step:
Other members. Genes: BO70DRAFT_367802 (A0A317X886)
